N(7)-methylguanine-tRNA biosynthesis in Leishmania panamensis

Class: tRNA modification. Proteins placed by automatic annotation (unreviewed entries).

Member: tRNA (guanine(46)-N(7))-methyltransferase (EC 2.1.1.33). Genes: LPMP_345070 (A0A088S1P3)
  guanosine(46) in tRNA + S-adenosyl-L-methionine = N(7)-methylguanosine(46) in tRNA + S-adenosyl-L-homocysteine [RHEA:42708]
